MapMan bin: External stimuli response > temperature > heat response > organellar chaperone (Clp-p/Clp-m)
Species: Panicum hallii
Database: MapMan bin assignment (PLAZA 5.0)
Identifier: 26.4.2.4
Parent bin: External stimuli response > temperature > heat response

Genes assigned to this bin (2):
- Pahal.1G062800
- Pahal.9G425100
